Organism: Chlamydomonas reinhardtii
Source: MapMan bin assignment (MapMan 3, JGI v5.5)

Subgroup 1 (1):
CHLRE_06g278221v5

MapMan bin: minor CHO metabolism > trehalose > potential TPS/TPP;minor CHO metabolism > trehalose
Parent bin: minor CHO metabolism > trehalose > potential TPS/TPP;minor CHO metabolism
Child terms with annotated genes: minor CHO metabolism > trehalose > potential TPS/TPP;minor CHO metabolism > trehalose > TPS (1)
